Lipopolysaccharide biosynthesis in Dyadobacter jiangsuensis

Class: Bacterial outer membrane biogenesis. Proteins placed by automatic annotation (unreviewed entries).

Member: 3-deoxy-8-phosphooctulonate synthase (EC 2.5.1.55). Genes: CLV60_12460 (A0A2P8FF27)
  D-arabinose 5-phosphate + phosphoenolpyruvate + H2O = 3-deoxy-alpha-D-manno-2-octulosonate-8-phosphate + phosphate [RHEA:14053]
